Target: Phax
Organism: Mus musculus (translated from human by orthology)
Evidence: text mining, prediction, high-throughput screens or automatic expansion of pathway diagrams; not curated as such by hand
Identifier: Q9JJT9
Protein name: Phosphorylated adapter RNA export protein

Text-mined or predicted regulation:
Transcription factors without a cited paper, each regulates transcription of Phax: Ctcf [ARACNe-GTEx, ENCODE-proximal, PAZAR, DoRothEA confidence D]; E2f1, E2f4, Ets1, Fos, Foxa1, Mitf, Stat1, Tfap2c [PAZAR, DoRothEA confidence D]
Phosphorylation at Ser14 by Csnk2a1 [PhosphoNetworks]
Phosphorylation at Ser16 by Csnk2a1 [PhosphoNetworks]
Phosphorylation at Ser18 by Csnk2a1 [PhosphoNetworks]
Phosphorylation at Ser60 by Csnk2a1 [PhosphoNetworks]
Phosphorylation at Ser68 by Bub1 [PhosphoNetworks]
Phosphorylation at Ser155 by Prkaca [PhosphoNetworks]; Raf1 [PhosphoNetworks]
Phosphorylation at Ser347 by Csnk2a1 [PhosphoNetworks]
Phosphorylation at Thr349 by Csnk2a1 [PhosphoNetworks]